# Inositol phosphate metabolism - Alkaliphilus metalliredigens
KEGG pathway amt00562
Organism: Alkaliphilus metalliredigens (Prokaryotes > Bacteria > Clostridia > Alkaliphilus)
Projected from a reference pathway through KEGG orthologs, so not all of it need apply to this organism.
Class: Metabolism > Carbohydrate metabolism

Reactions:
  1-Phosphatidyl-D-myo-inositol => Inositol 1-phosphate. 1-Phosphatidyl-D-myo-inositol + H2O <=> Inositol 1-phosphate + 1,2-Diacyl-sn-glycerol (R03332, EC 3.1.4.3). Catalysed by phospholipase C: Amet_0549.
  Glycerone phosphate => D-Glyceraldehyde 3-phosphate. D-Glyceraldehyde 3-phosphate <=> Glycerone phosphate (R01015, EC 5.3.1.1). Catalysed by triosephosphate isomerase (TIM): Amet_3578.
